Oxidative phosphorylation - Protaetiibacter larvae
KEGG pathway lyk00190
Organism: Protaetiibacter larvae (Prokaryotes > Bacteria > Actinomycetota > Protaetiibacter)
Genes are placed on KEGG's reference pathway by orthology. The organism may not use every step.
Class: Metabolism > Energy metabolism

Reactions:
* Succinate + Quinone => Fumarate + Hydroquinone. Quinone + Succinate <=> Hydroquinone + Fumarate (R02164, EC 1.3.5.1). Catalysed by succinate dehydrogenase flavoprotein subunit: FLP23_00685; succinate dehydrogenase iron-sulfur subunit: FLP23_00690; succinate dehydrogenase cytochrome b subunit: sdhC (FLP23_00675); succinate dehydrogenase membrane anchor subunit: FLP23_00680.

Other genes on the map:
* FLP23_05740: NAD(P)/FAD-dependent oxidoreductase [K03885; EC 1.6.5.9]
* FLP23_01865: hypothetical protein [K03885; EC 1.6.5.9]
* FLP23_08245: Rieske 2Fe-2S domain-containing protein [K03890; EC 7.1.1.8]
* FLP23_01830: cytochrome bc complex cytochrome b subunit [K03891; EC 7.1.1.8]
* FLP23_08240: ubiquinol-cytochrome c reductase cytochrome b subunit [K03891; EC 7.1.1.8]
* FLP23_08250: c-type cytochrome [K03889; EC 7.1.1.8]
* FLP23_08660: protoheme IX farnesyltransferase [K02257; EC 2.5.1.141]
* FLP23_08225: cytochrome c oxidase subunit 4 [K27109; EC 7.1.1.9]
* FLP23_08255: heme-copper oxidase subunit III [K02276; EC 7.1.1.9]
* ctaD (FLP23_08220): cytochrome c oxidase subunit I [K02274; EC 7.1.1.9]
* coxB (FLP23_08215): cytochrome c oxidase subunit II [K02275; EC 7.1.1.9]
* FLP23_08655: cytochrome oxidase assembly protein [K02259; EC 1.17.99.9]
* FLP23_10340: F0F1 ATP synthase subunit alpha [K02111; EC 7.1.2.2, 7.2.2.1]
* atpD (FLP23_10330): F0F1 ATP synthase subunit beta [K02112; EC 7.1.2.2, 7.2.2.1]
* FLP23_10335: F0F1 ATP synthase subunit gamma [K02115]
* FLP23_10345: F0F1 ATP synthase subunit delta [K02113]
* FLP23_10325: F0F1 ATP synthase subunit epsilon [K02114]
* atpB (FLP23_10360): F0F1 ATP synthase subunit A [K02108]
* FLP23_10350: F0F1 ATP synthase subunit B [K02109]
* atpE (FLP23_10355): ATP synthase F0 subunit C [K02110]
* FLP23_03580: inorganic diphosphatase [K01507; EC 3.6.1.1]
* FLP23_04580: RNA degradosome polyphosphate kinase [K00937; EC 2.7.4.1]

Modules complete in this genome:
* Succinate dehydrogenase, prokaryotes (M00149)
* Cytochrome bc1 complex respiratory unit (M00151)
* Cytochrome c oxidase, prokaryotes (M00155)
* F-type ATPase, prokaryotes and chloroplasts (M00157)
